Pfuscoglaucum (Penicillium-GEMs): (8E,10E)-dodeca-8,10-dienol biosynthesis
Organism: Penicillium fuscoglaucum
7 reactions and 8 genes.
The model file names no subsystems; reactions are grouped by the subsystem or pathway that their identifiers have in BiGG, VMH, KEGG or MetaCyc, so a group may be only a fragment of its pathway.

1. (E)-hexadec-2-enoyl-CoA hydratase
   H2O + trans-hexadec-2-enoyl-CoA → (S)-3-hydroxyhexadecanoyl-CoA  (CCO-CYTOSOL)
   Genes: PfusFM041S034-1g06340 or PfusFM041S077-1g10082

2. (S)-3-hydroxypalmitoyl-CoA oxidoreductase
   NAD+ + (S)-3-hydroxyhexadecanoyl-CoA → H+ + 3-oxo-palmitoyl-CoA + NADH  (CCO-CYTOSOL)
   Genes: PfusFM041S029-1g05563 or PfusFM041S117-1g12008

3. no name _2.3.1.155-RXN
   3-oxo-palmitoyl-CoA + CoA → acetyl-CoA + myristoyl-CoA  (CCO-CYTOSOL)
   Genes: PfusFM041S016-2g03709 or PfusFM041S030-1g05796

4. no name ENZRXN-21370
   an oxidized electron-transfer flavoprotein + myristoyl-CoA + H+ → a reduced electron-transfer flavoprotein + 2-trans-tetradecenoyl-CoA  (CCO-CYTOSOL)
   Genes: PfusFM041S028-6g05524 or PfusFM041S067-1g09455

5. trans-tetradec-2-enoyl-CoA hydratase
   2-trans-tetradecenoyl-CoA + H2O → (S)-3-hydroxytetradecanoyl-CoA  (CCO-CYTOSOL)
   Genes: PfusFM041S034-1g06340 or PfusFM041S077-1g10082

6. no name RXN-12507
   NAD+ + (S)-3-hydroxytetradecanoyl-CoA → NADH + 3-oxo-myristoyl-CoA + H+  (CCO-CYTOSOL)
   Genes: PfusFM041S029-1g05563 or PfusFM041S117-1g12008

7. lauroyl-CoA acetyl-CoA acyltransferase
   3-oxo-myristoyl-CoA + CoA → lauroyl-CoA + acetyl-CoA  (CCO-CYTOSOL)
   Genes: PfusFM041S016-2g03709 or PfusFM041S030-1g05796